Gut microbiome atlas model msp_1463: Thiamine metabolism
Organism: unclassified Succinivibrionaceae (metagenomic species pangenome msp_1463)
9 reactions.
The model file names no subsystems; reactions are grouped by the subsystem or pathway that their identifiers have in BiGG, VMH, KEGG or MetaCyc, so a group may be only a fragment of its pathway.

1. ATP:4-amino-5-hydroxymethyl-2-methylpyrimidine 5-phosphotransferase (rxn02484), EC 2.7.1.49
   ATP + Toxopyrimidine => ADP + 4-Amino-5-phosphomethyl-2-methylpyrimidine  (cytosol)

2. ATP:4-amino-2-methyl-5-phosphomethylpyrimidine phosphotransferase (rxn03108), EC 2.7.4.7
   ATP + 4-Amino-5-phosphomethyl-2-methylpyrimidine <=> ADP + 4-Amino-2-methyl-5-diphosphomethylpyrimidine  (cytosol)

3. 2-Methyl-4-amino-5-hydroxymethylpyrimidine-diphosphate:4-methyl-5- (rxn02305), EC 2.5.1.3
   H+ + 4-Methyl-5--2-phosphoethyl-thiazole + 4-Amino-2-methyl-5-diphosphomethylpyrimidine <=> PPi + Thiamine phosphate  (cytosol)

4. ATP:thiamin-phosphate phosphotransferase (rxn00438), EC 2.7.4.16
   ATP + Thiamine phosphate <=> ADP + TPP  (cytosol)

5. Thiamin diphosphate phosphohydrolase (rxn00436), EC 3.6.1.15
   H2O + TPP => Phosphate + H+ + Thiamine phosphate  (cytosol)

6. thiamin phosphatase, extracellular (rxn01539), EC 3.1.3.-, 3.1.3.2
   H2O + Thiamine phosphate => Phosphate + H+ + Thiamin  (cytosol)

7. ATP:4-methyl-5-(2-hydroxyethyl)-thiazole 2-phosphotransferase (rxn03075), EC 2.7.1.50
   ATP + 4-Methyl-5--2-hydroxyethyl-thiazole => ADP + 4-Methyl-5--2-phosphoethyl-thiazole  (cytosol)

8. 1-Deoxy-D-xylulose-5-phosphate pyruvate-lyase (carboxylating) (rxn03909), EC 2.2.1.7
   Pyruvate + H+ + Glyceraldehyde3-phosphate => CO2 + 1-deoxy-D-xylulose5-phosphate  (cytosol)

9. L-cysteine:[ThiI] sulfurtransferase (rxn07292), EC 2.8.1.7
   L-Cysteine + C15811 <=> L-Alanine + C15812  (cytosol)